PpGpp biosynthesis in Falsibacillus pallidus

Class: Purine metabolism. Proteins placed by automatic annotation (unreviewed entries).

Other members. Genes: DFR59_103178 (A0A370GQ73), DFR59_101416 (A0A370H125)
